Glycogen biosynthesis in Billgrantia pellis

Class: Glycan biosynthesis. Proteins placed by automatic annotation (unreviewed entries).

Member: starch synthase (EC 2.4.1.21). Genes: glgA (F0A17_07220, A0A7V7KHU7)
  [(1->4)-alpha-D-glucosyl](n) + ADP-alpha-D-glucose = [(1->4)-alpha-D-glucosyl](n+1) + ADP + H(+) [RHEA:18189]
Other members. Genes: glgB (F0A17_07260, A0A7V7G091)
